Lipopolysaccharide biosynthesis - Bilophila wadsworthia
KEGG pathway bws00540
Organism: Bilophila wadsworthia (Prokaryotes > Bacteria > Thermodesulfobacteriota > Bilophila)
Genes are placed on KEGG's reference pathway by orthology. The organism may not use every step.
Only part of this genome's gene assignments is listed here.
Class: Metabolism > Glycan biosynthesis and metabolism

Lipopolysaccharide (LPS) is the major component of the outer membrane of Gram-negative bacteria consisting of three domains: a hydrophobic anchor called lipid A, a non-repeating core oligosaccharide (OS) and a repetitive glycan polymer called O-antigen or O-polysaccharide (O-PS). The enzymes for the biosynthesis of lipid A are well conserved among Gram-negative bacterial species. The core OS connecting lipid A with O-antigen is divided into inner and outer parts. Five core types, K-12 and R1-R4, are identified in Escherichia coli, with the common inner part composed of Kdo (ketodeoxyoctulosonic acid) and Hep (heptose) residues and the outer part made of various sugar residues. O-antigen is the most variable part used for serotyping of pathogenic Escherichia coli, where about 170 types are known. All three domains are involved in toxicity, pathogenicity, antimicrobial resistance and other activities.

Reactions
- UDP-3-O-(3-hydroxytetradecanoyl)-N-acetylglucosamine => UDP-3-O-(3-hydroxytetradecanoyl)-D-glucosamine. UDP-3-O-(3-hydroxytetradecanoyl)-N-acetylglucosamine + H2O <=> UDP-3-O-(3-hydroxytetradecanoyl)-D-glucosamine + Acetate (R04587, EC 3.5.1.108). Catalysed by UDP-3-O-[3-hydroxymyristoyl] N-acetylglucosamine deacetylase: WCP94_001177.
- UDP-2,3-bis(3-hydroxytetradecanoyl)glucosamine + Lipid X => Lipid A disaccharide. UDP-2,3-bis(3-hydroxytetradecanoyl)glucosamine + Lipid X <=> UDP + Lipid A disaccharide (R04606, EC 2.4.1.182). Catalysed by lipid-A-disaccharide synthase: WCP94_002095.
- KDO2-lipid IVA => Lauroyl-KDO2-lipid IV(A). Dodecanoyl-[acyl-carrier protein] + KDO2-lipid IVA <=> Lauroyl-KDO2-lipid IV(A) + Acyl-carrier protein (R05146, EC 2.3.1.241). Catalysed by Kdo2-lipid IVA lauroyltransferase/acyltransferase: WCP94_001663.
- Octadecanoyl-[acyl-carrier protein] + H. pylori KDO2-lipid IVA <=> Stearoyl-KDO2-lipid IVA + Acyl-carrier protein (R12193, EC 2.3.1.-). Catalysed by Kdo2-lipid IVA lauroyltransferase/acyltransferase: WCP94_001663.

Other genes on the map
- WCP94_001776: Glycosyl transferase, group 1 family protein [K02844; EC 2.4.1.-]
